Carbon fixation in photosynthetic organisms - Rhodopseudomonas palustris BisB18
KEGG pathway rpc00710
Organism: Rhodopseudomonas palustris BisB18 (Prokaryotes > Bacteria > Alphaproteobacteria > Rhodopseudomonas)
Projected from a reference pathway through KEGG orthologs, so not all of it need apply to this organism.
Class: Metabolism > Energy metabolism

## Reductive pentose phosphate cycle (Calvin cycle) (module M00165, complete in this genome)
1. CO2 + D-Ribulose 1,5-bisphosphate => 3-Phospho-D-glycerate. D-Ribulose 1,5-bisphosphate + CO2 + H2O <=> 2 3-Phospho-D-glycerate (R00024, EC 4.1.1.39). Catalysed by ribulose-bisphosphate carboxylase large chain: RPC_0252, RPC_1327, RPC_2895; ribulose-bisphosphate carboxylase small chain: RPC_1328.
2. 3-Phospho-D-glycerate => 3-Phospho-D-glyceroyl phosphate. ATP + 3-Phospho-D-glycerate <=> ADP + 3-Phospho-D-glyceroyl phosphate (R01512, EC 2.7.2.3). Catalysed by phosphoglycerate kinase: RPC_4770.
3. 3-Phospho-D-glyceroyl phosphate => D-Glyceraldehyde 3-phosphate. D-Glyceraldehyde 3-phosphate + Orthophosphate + NAD+ <=> 3-Phospho-D-glyceroyl phosphate + NADH + H+ (R01061, EC 1.2.1.12). Catalysed by glyceraldehyde 3-phosphate dehydrogenase (phosphorylating): RPC_4767.
4. D-Glyceraldehyde 3-phosphate <=> Glycerone phosphate (R01015, EC 5.3.1.1). Catalysed by triosephosphate isomerase (TIM): RPC_2471.
5. D-Glyceraldehyde 3-phosphate + Glycerone phosphate => D-Fructose 1,6-bisphosphate. D-Fructose 1,6-bisphosphate <=> Glycerone phosphate + D-Glyceraldehyde 3-phosphate (R01068, EC 4.1.2.13). Catalysed by fructose-bisphosphate aldolase, class I: RPC_4773; fructose-bisphosphate aldolase, class II: RPC_2896.
6. D-Fructose 1,6-bisphosphate => D-Fructose 6-phosphate. D-Fructose 1,6-bisphosphate + H2O <=> D-Fructose 6-phosphate + Orthophosphate (R00762, EC 3.1.3.11). Catalysed by fructose-1,6-bisphosphatase I: RPC_2899; fructose-1,6-bisphosphatase II / sedoheptulose-1,7-bisphosphatase: RPC_2815.
7. D-Fructose 6-phosphate + D-Glyceraldehyde 3-phosphate <=> D-Erythrose 4-phosphate + D-Xylulose 5-phosphate (R01067, EC 2.2.1.1). Catalysed by transketolase: RPC_2897, RPC_3878, RPC_3879, RPC_4766.
8. D-Erythrose 4-phosphate + Glycerone phosphate => Sedoheptulose 1,7-bisphosphate. Sedoheptulose 1,7-bisphosphate <=> Glycerone phosphate + D-Erythrose 4-phosphate (R01829, EC 4.1.2.13). Catalysed by fructose-bisphosphate aldolase, class I: RPC_4773; fructose-bisphosphate aldolase, class II: RPC_2896.
9. From the product of step 7: D-Erythrose 4-phosphate + D-Fructose 6-phosphate => Sedoheptulose 7-phosphate + D-Glyceraldehyde 3-phosphate. Sedoheptulose 7-phosphate + D-Glyceraldehyde 3-phosphate <=> D-Erythrose 4-phosphate + D-Fructose 6-phosphate (R08575, EC 2.2.1.2). Catalysed by transaldolase / glucose-6-phosphate isomerase: RPC_3670.
10. From the product of step 8: Sedoheptulose 1,7-bisphosphate => Sedoheptulose 7-phosphate. Sedoheptulose 1,7-bisphosphate + H2O <=> Sedoheptulose 7-phosphate + Orthophosphate (R01845, EC 3.1.3.11, 3.1.3.37). Catalysed by fructose-1,6-bisphosphatase II / sedoheptulose-1,7-bisphosphatase: RPC_2815.
11. Sedoheptulose 7-phosphate + D-Glyceraldehyde 3-phosphate <=> D-Ribose 5-phosphate + D-Xylulose 5-phosphate (R01641, EC 2.2.1.1). Catalysed by transketolase: RPC_2897, RPC_3878, RPC_3879, RPC_4766.
12. D-Ribose 5-phosphate <=> D-Ribulose 5-phosphate (R01056, EC 5.3.1.6). Catalysed by ribose 5-phosphate isomerase A: RPC_2076.
13. From the product of step 11: D-Xylulose 5-phosphate => D-Ribulose 5-phosphate. D-Ribulose 5-phosphate <=> D-Xylulose 5-phosphate (R01529, EC 5.1.3.1). Catalysed by ribulose-phosphate 3-epimerase: RPC_1614.
14. D-Ribulose 5-phosphate => D-Ribulose 1,5-bisphosphate. ATP + D-Ribulose 5-phosphate <=> ADP + D-Ribulose 1,5-bisphosphate (R01523, EC 2.7.1.19). Catalysed by phosphoribulokinase: RPC_2898.

## CAM (Crassulacean acid metabolism), dark (module M00168, complete in this genome)
1. Phosphoenolpyruvate + CO2 => Oxaloacetate. Orthophosphate + Oxaloacetate <=> H2O + Phosphoenolpyruvate + CO2 (R00345, EC 4.1.1.31). Catalysed by phosphoenolpyruvate carboxylase: RPC_1684.
2. Oxaloacetate => (S)-Malate. (S)-Malate + NAD+ <=> Oxaloacetate + NADH + H+ (R00342, EC 1.1.1.37). Catalysed by malate dehydrogenase: RPC_0194, RPC_4584.

## CAM (Crassulacean acid metabolism), light (module M00169, complete in this genome)
1. (S)-Malate <=> Pyruvate + CO2. (S)-Malate + NADP+ <=> Pyruvate + CO2 + NADPH + H+ (R00216, EC 1.1.1.40). Catalysed by malate dehydrogenase (oxaloacetate-decarboxylating)(NADP+): RPC_2337.
2. Pyruvate => Phosphoenolpyruvate. ATP + Pyruvate + Orthophosphate <=> AMP + Phosphoenolpyruvate + Diphosphate (R00206, EC 2.7.9.1). Catalysed by pyruvate, orthophosphate dikinase: RPC_4343.

## Further reactions
* Oxaloacetate => Phosphoenolpyruvate. ATP + Oxaloacetate <=> ADP + Phosphoenolpyruvate + CO2 (R00341, EC 4.1.1.49). Catalysed by phosphoenolpyruvate carboxykinase (ATP): RPC_0599.

## Compounds on the reference map, across all species
H2O; CO2; Pyruvate; Oxaloacetate; L-Alanine; L-Aspartate; Phosphoenolpyruvate; D-Fructose 6-phosphate; Glycerone phosphate; D-Ribose 5-phosphate; D-Glyceraldehyde 3-phosphate; (S)-Malate; 3-Phospho-D-glycerate; D-Ribulose 5-phosphate; D-Xylulose 5-phosphate; 3-Phospho-D-glyceroyl phosphate; D-Erythrose 4-phosphate; D-Fructose 1,6-bisphosphate; Sedoheptulose 1,7-bisphosphate; D-Ribulose 1,5-bisphosphate; Sedoheptulose 7-phosphate

## Modules complete in this genome
* CAM (Crassulacean acid metabolism), dark (M00168)
* Reductive pentose phosphate cycle (Calvin cycle) (M00165)
* CAM (Crassulacean acid metabolism), light (M00169)

## Related pathways
* Glycolysis / Gluconeogenesis; Phenylalanine, tyrosine and tryptophan biosynthesis; Glyoxylate and dicarboxylate metabolism; Other carbon fixation pathways
